Integrated stress response (ISR) signaling pathway - Afipia carboxidovorans OM4
KEGG pathway oco04156
Organism: Afipia carboxidovorans OM4 (Prokaryotes > Bacteria > Alphaproteobacteria > Afipia)
Derived from the reference map by orthology, which does not show that the pathway is active here.
Class: Cellular Processes > Cell growth and death

Genes:
  trnM1 (OCA4_c09950): tRNA-Met [K14230]
  trnM2 (OCA4_c27620): tRNA-Met [K14230]
  trnM3 (OCA4_c31110): tRNA-Met [K14230]
  dnaK (OCA4_c01140): chaperone protein DnaK [K04043]
  groEL (OCA4_c08420): 60 kDa chaperonin protein [K04077; EC 5.6.1.7]
  ths (OCA4_c23510): thermosome subunit Ths [K04077; EC 5.6.1.7]
  groL2 (OCA4_c24880): 60 kDa chaperonin 2 [K04077; EC 5.6.1.7]
  OCA4_c31300: hypothetical protein [K07232; EC 4.3.2.7]
